Cobalamin transport and metabolism - Paenibacillus lutimineralis
KEGG pathway plut04980
Organism: Paenibacillus lutimineralis (Prokaryotes > Bacteria > Bacilli > Paenibacillus)
Projected from a reference pathway through KEGG orthologs, so not all of it need apply to this organism.
Class: Organismal Systems > Digestive system

Interactions and regulation (reference wiring, genes placed by orthology):
* Key: -> activation, -| inhibition, => induced expression, =| repressed expression, --- binding, -+- dissociation, ..> indirect effect, -/- lost interaction, ... state change.
* EI981_20985 [MMAB] -> Cob(II)alamin (binding/association)

Genes:
* EI981_20985: cob(I)yrinic acid a,c-diamide adenosyltransferase [K00798; EC 2.5.1.17]
* metH (EI981_11275): methionine synthase [K00548; EC 2.1.1.13]
